Fatty acid biosynthesis - Paraburkholderia atlantica CCGE1002
KEGG pathway bge00061
Organism: Paraburkholderia atlantica CCGE1002 (Prokaryotes > Bacteria > Betaproteobacteria > Paraburkholderia)
Derived from the reference map by orthology, which does not show that the pathway is active here.
Class: Metabolism > Lipid metabolism

Fatty acid biosynthesis, elongation (module M00083, complete in this genome)
Step 1: Acetyl-[acyl-carrier protein] + Malonyl-[acyl-carrier protein] => Acetoacetyl-[acp]. Acetyl-[acyl-carrier protein] + Malonyl-[acyl-carrier protein] <=> Acetoacetyl-[acp] + CO2 + Acyl-carrier protein (R04355, EC 2.3.1.179, 2.3.1.41). Catalysed by 3-oxoacyl-[acyl-carrier-protein] synthase I: BC1002_2265, BC1002_2269; 3-oxoacyl-[acyl-carrier-protein] synthase II: BC1002_2139, BC1002_2266.
Step 2: Acetoacetyl-[acp] <=> (3R)-3-Hydroxybutanoyl-[acyl-carrier protein]. (3R)-3-Hydroxybutanoyl-[acyl-carrier protein] + NADP+ <=> Acetoacetyl-[acp] + NADPH + H+ (R04533, EC 1.1.1.100). Catalysed by 3-oxoacyl-[acyl-carrier protein] reductase: BC1002_0791, BC1002_0914, BC1002_1052, BC1002_1216, BC1002_1615, BC1002_2141, BC1002_2267, BC1002_5128, BC1002_5397, BC1002_5619, BC1002_6020, BC1002_6574.
Step 3: (3R)-3-Hydroxybutanoyl-[acyl-carrier protein] <=> But-2-enoyl-[acyl-carrier protein]. (3R)-3-Hydroxybutanoyl-[acyl-carrier protein] <=> But-2-enoyl-[acyl-carrier protein] + H2O (R04428, EC 4.2.1.59). Catalysed by 3-hydroxyacyl-[acyl-carrier-protein] dehydratase: BC1002_1762.
Step 4: But-2-enoyl-[acyl-carrier protein] <=> Butyryl-[acp]. Butyryl-[acp] + NAD+ <=> But-2-enoyl-[acyl-carrier protein] + NADH + H+ (R04429, EC 1.3.1.9). Catalysed by enoyl-[acyl-carrier protein] reductase I: BC1002_5544; enoyl-[acyl-carrier protein] reductase / trans-2-enoyl-CoA reductase (NAD+): BC1002_1544. Alternatively: Butyryl-[acp] + NADP+ <=> But-2-enoyl-[acyl-carrier protein] + NADPH + H+ (R04430, EC 1.3.1.10). Catalysed by enoyl-[acyl-carrier protein] reductase I: BC1002_5544.
Step 5: Butyryl-[acp] + Malonyl-[acyl-carrier protein] => 3-Oxohexanoyl-[acp]. Butyryl-[acp] + Malonyl-[acyl-carrier protein] <=> 3-Oxohexanoyl-[acp] + CO2 + Acyl-carrier protein (R04952, EC 2.3.1.179, 2.3.1.41). Catalysed by 3-oxoacyl-[acyl-carrier-protein] synthase I: BC1002_2265, BC1002_2269; 3-oxoacyl-[acyl-carrier-protein] synthase II: BC1002_2139, BC1002_2266.
Step 6: 3-Oxohexanoyl-[acp] <=> (3R)-3-Hydroxyhexanoyl-[acyl-carrier protein]. (3R)-3-Hydroxyhexanoyl-[acyl-carrier protein] + NADP+ <=> 3-Oxohexanoyl-[acp] + NADPH + H+ (R04953, EC 1.1.1.100). Catalysed by 3-oxoacyl-[acyl-carrier protein] reductase: BC1002_0791, BC1002_0914, BC1002_1052, BC1002_1216, BC1002_1615, BC1002_2141, BC1002_2267, BC1002_5128, BC1002_5397, BC1002_5619, BC1002_6020, BC1002_6574.
Step 7: (3R)-3-Hydroxyhexanoyl-[acyl-carrier protein] <=> trans-Hex-2-enoyl-[acp]. (3R)-3-Hydroxyhexanoyl-[acyl-carrier protein] <=> trans-Hex-2-enoyl-[acp] + H2O (R04954, EC 4.2.1.59). Catalysed by 3-hydroxyacyl-[acyl-carrier-protein] dehydratase: BC1002_1762.
Step 8: trans-Hex-2-enoyl-[acp] <=> Hexanoyl-[acp]. Hexanoyl-[acp] + NAD+ <=> trans-Hex-2-enoyl-[acp] + NADH + H+ (R04955, EC 1.3.1.9). Catalysed by enoyl-[acyl-carrier protein] reductase I: BC1002_5544; enoyl-[acyl-carrier protein] reductase / trans-2-enoyl-CoA reductase (NAD+): BC1002_1544. Alternatively: Hexanoyl-[acp] + NADP+ <=> trans-Hex-2-enoyl-[acp] + NADPH + H+ (R04956, EC 1.3.1.10). Catalysed by enoyl-[acyl-carrier protein] reductase I: BC1002_5544.
Step 9: Hexanoyl-[acp] + Malonyl-[acyl-carrier protein] => 3-Oxooctanoyl-[acp]. Hexanoyl-[acp] + Malonyl-[acyl-carrier protein] <=> 3-Oxooctanoyl-[acp] + CO2 + Acyl-carrier protein (R04957, EC 2.3.1.179, 2.3.1.41). Catalysed by 3-oxoacyl-[acyl-carrier-protein] synthase I: BC1002_2265, BC1002_2269; 3-oxoacyl-[acyl-carrier-protein] synthase II: BC1002_2139, BC1002_2266.
Step 10: 3-Oxooctanoyl-[acp] <=> (3R)-3-Hydroxyoctanoyl-[acyl-carrier protein]. (3R)-3-Hydroxyoctanoyl-[acyl-carrier protein] + NADP+ <=> 3-Oxooctanoyl-[acp] + NADPH + H+ (R04536, EC 1.1.1.100). Catalysed by 3-oxoacyl-[acyl-carrier protein] reductase: BC1002_0791, BC1002_0914, BC1002_1052, BC1002_1216, BC1002_1615, BC1002_2141, BC1002_2267, BC1002_5128, BC1002_5397, BC1002_5619, BC1002_6020, BC1002_6574.
Step 11: (3R)-3-Hydroxyoctanoyl-[acyl-carrier protein] <=> trans-Oct-2-enoyl-[acp]. (3R)-3-Hydroxyoctanoyl-[acyl-carrier protein] <=> trans-Oct-2-enoyl-[acp] + H2O (R04537, EC 4.2.1.59). Catalysed by 3-hydroxyacyl-[acyl-carrier-protein] dehydratase: BC1002_1762.
Step 12: trans-Oct-2-enoyl-[acp] <=> Octanoyl-[acp]. Octanoyl-[acp] + NAD+ <=> trans-Oct-2-enoyl-[acp] + NADH + H+ (R04958, EC 1.3.1.9). Catalysed by enoyl-[acyl-carrier protein] reductase I: BC1002_5544; enoyl-[acyl-carrier protein] reductase / trans-2-enoyl-CoA reductase (NAD+): BC1002_1544. Alternatively: Octanoyl-[acp] + NADP+ <=> trans-Oct-2-enoyl-[acp] + NADPH + H+ (R04959, EC 1.3.1.10). Catalysed by enoyl-[acyl-carrier protein] reductase I: BC1002_5544.
Step 13: Octanoyl-[acp] + Malonyl-[acyl-carrier protein] => 3-Oxodecanoyl-[acp]. Octanoyl-[acp] + Malonyl-[acyl-carrier protein] <=> 3-Oxodecanoyl-[acp] + CO2 + Acyl-carrier protein (R04960, EC 2.3.1.179, 2.3.1.41). Catalysed by 3-oxoacyl-[acyl-carrier-protein] synthase I: BC1002_2265, BC1002_2269; 3-oxoacyl-[acyl-carrier-protein] synthase II: BC1002_2139, BC1002_2266.
Step 14: 3-Oxodecanoyl-[acp] <=> (3R)-3-Hydroxydecanoyl-[acyl-carrier protein]. (3R)-3-Hydroxydecanoyl-[acyl-carrier protein] + NADP+ <=> 3-Oxodecanoyl-[acp] + NADPH (R04534, EC 1.1.1.100). Catalysed by 3-oxoacyl-[acyl-carrier protein] reductase: BC1002_0791, BC1002_0914, BC1002_1052, BC1002_1216, BC1002_1615, BC1002_2141, BC1002_2267, BC1002_5128, BC1002_5397, BC1002_5619, BC1002_6020, BC1002_6574.
Step 15: (3R)-3-Hydroxydecanoyl-[acyl-carrier protein] <=> trans-Dec-2-enoyl-[acp]. (3R)-3-Hydroxydecanoyl-[acyl-carrier protein] <=> trans-Dec-2-enoyl-[acp] + H2O (R04535, EC 4.2.1.59). Catalysed by 3-hydroxyacyl-[acyl-carrier-protein] dehydratase: BC1002_1762.
Step 16: trans-Dec-2-enoyl-[acp] <=> Decanoyl-[acp]. Decanoyl-[acp] + NAD+ <=> trans-Dec-2-enoyl-[acp] + NADH + H+ (R04961, EC 1.3.1.9). Catalysed by enoyl-[acyl-carrier protein] reductase I: BC1002_5544; enoyl-[acyl-carrier protein] reductase / trans-2-enoyl-CoA reductase (NAD+): BC1002_1544. Alternatively: Decanoyl-[acp] + NADP+ <=> trans-Dec-2-enoyl-[acp] + NADPH + H+ (R04962, EC 1.3.1.10). Catalysed by enoyl-[acyl-carrier protein] reductase I: BC1002_5544.
Step 17: Decanoyl-[acp] + Malonyl-[acyl-carrier protein] => 3-Oxododecanoyl-[acp]. Decanoyl-[acp] + Malonyl-[acyl-carrier protein] <=> 3-Oxododecanoyl-[acp] + CO2 + Acyl-carrier protein (R04963, EC 2.3.1.179, 2.3.1.41). Catalysed by 3-oxoacyl-[acyl-carrier-protein] synthase I: BC1002_2265, BC1002_2269; 3-oxoacyl-[acyl-carrier-protein] synthase II: BC1002_2139, BC1002_2266.
Step 18: 3-Oxododecanoyl-[acp] <=> (3R)-3-Hydroxydodecanoyl-[acyl-carrier protein]. (3R)-3-Hydroxydodecanoyl-[acyl-carrier protein] + NADP+ <=> 3-Oxododecanoyl-[acp] + NADPH + H+ (R04964, EC 1.1.1.100). Catalysed by 3-oxoacyl-[acyl-carrier protein] reductase: BC1002_0791, BC1002_0914, BC1002_1052, BC1002_1216, BC1002_1615, BC1002_2141, BC1002_2267, BC1002_5128, BC1002_5397, BC1002_5619, BC1002_6020, BC1002_6574.
Step 19: (3R)-3-Hydroxydodecanoyl-[acyl-carrier protein] <=> trans-Dodec-2-enoyl-[acp]. (3R)-3-Hydroxydodecanoyl-[acyl-carrier protein] <=> trans-Dodec-2-enoyl-[acp] + H2O (R04965, EC 4.2.1.59). Catalysed by 3-hydroxyacyl-[acyl-carrier-protein] dehydratase: BC1002_1762.
Step 20: trans-Dodec-2-enoyl-[acp] <=> Dodecanoyl-[acyl-carrier protein]. Dodecanoyl-[acyl-carrier protein] + NAD+ <=> trans-Dodec-2-enoyl-[acp] + NADH + H+ (R04724, EC 1.3.1.9). Catalysed by enoyl-[acyl-carrier protein] reductase I: BC1002_5544; enoyl-[acyl-carrier protein] reductase / trans-2-enoyl-CoA reductase (NAD+): BC1002_1544. Alternatively: Dodecanoyl-[acyl-carrier protein] + NADP+ <=> trans-Dodec-2-enoyl-[acp] + NADPH + H+ (R04725, EC 1.3.1.10). Catalysed by enoyl-[acyl-carrier protein] reductase I: BC1002_5544.
Step 21: Dodecanoyl-[acyl-carrier protein] + Malonyl-[acyl-carrier protein] => 3-Oxotetradecanoyl-[acp]. Dodecanoyl-[acyl-carrier protein] + Malonyl-[acyl-carrier protein] <=> 3-Oxotetradecanoyl-[acp] + CO2 + Acyl-carrier protein (R04726, EC 2.3.1.179, 2.3.1.41). Catalysed by 3-oxoacyl-[acyl-carrier-protein] synthase I: BC1002_2265, BC1002_2269; 3-oxoacyl-[acyl-carrier-protein] synthase II: BC1002_2139, BC1002_2266.
Step 22: 3-Oxotetradecanoyl-[acp] <=> (3R)-3-Hydroxytetradecanoyl-[acyl-carrier protein]. (3R)-3-Hydroxytetradecanoyl-[acyl-carrier protein] + NADP+ <=> 3-Oxotetradecanoyl-[acp] + NADPH + H+ (R04566, EC 1.1.1.100). Catalysed by 3-oxoacyl-[acyl-carrier protein] reductase: BC1002_0791, BC1002_0914, BC1002_1052, BC1002_1216, BC1002_1615, BC1002_2141, BC1002_2267, BC1002_5128, BC1002_5397, BC1002_5619, BC1002_6020, BC1002_6574.
Step 23: (3R)-3-Hydroxytetradecanoyl-[acyl-carrier protein] <=> trans-Tetradec-2-enoyl-[acp]. (3R)-3-Hydroxytetradecanoyl-[acyl-carrier protein] <=> trans-Tetradec-2-enoyl-[acp] + H2O (R04568, EC 4.2.1.59). Catalysed by 3-hydroxyacyl-[acyl-carrier-protein] dehydratase: BC1002_1762.
Step 24: trans-Tetradec-2-enoyl-[acp] <=> Tetradecanoyl-[acp]. Tetradecanoyl-[acp] + NAD+ <=> trans-Tetradec-2-enoyl-[acp] + NADH + H+ (R04966, EC 1.3.1.9). Catalysed by enoyl-[acyl-carrier protein] reductase I: BC1002_5544; enoyl-[acyl-carrier protein] reductase / trans-2-enoyl-CoA reductase (NAD+): BC1002_1544. Alternatively: Tetradecanoyl-[acp] + NADP+ <=> trans-Tetradec-2-enoyl-[acp] + NADPH + H+ (R04967, EC 1.3.1.10). Catalysed by enoyl-[acyl-carrier protein] reductase I: BC1002_5544.
Step 25: Tetradecanoyl-[acp] + Malonyl-[acyl-carrier protein] => 3-Oxohexadecanoyl-[acp]. Tetradecanoyl-[acp] + Malonyl-[acyl-carrier protein] <=> 3-Oxohexadecanoyl-[acp] + CO2 + Acyl-carrier protein (R04968, EC 2.3.1.179, 2.3.1.41). Catalysed by 3-oxoacyl-[acyl-carrier-protein] synthase I: BC1002_2265, BC1002_2269; 3-oxoacyl-[acyl-carrier-protein] synthase II: BC1002_2139, BC1002_2266.
Step 26: 3-Oxohexadecanoyl-[acp] <=> (3R)-3-Hydroxypalmitoyl-[acyl-carrier protein]. (3R)-3-Hydroxypalmitoyl-[acyl-carrier protein] + NADP+ <=> 3-Oxohexadecanoyl-[acp] + NADPH + H+ (R04543, EC 1.1.1.100). Catalysed by 3-oxoacyl-[acyl-carrier protein] reductase: BC1002_0791, BC1002_0914, BC1002_1052, BC1002_1216, BC1002_1615, BC1002_2141, BC1002_2267, BC1002_5128, BC1002_5397, BC1002_5619, BC1002_6020, BC1002_6574.
Step 27: (3R)-3-Hydroxypalmitoyl-[acyl-carrier protein] <=> trans-Hexadec-2-enoyl-[acp]. (3R)-3-Hydroxypalmitoyl-[acyl-carrier protein] <=> trans-Hexadec-2-enoyl-[acp] + H2O (R04544, EC 4.2.1.59). Catalysed by 3-hydroxyacyl-[acyl-carrier-protein] dehydratase: BC1002_1762.
Step 28: trans-Hexadec-2-enoyl-[acp] <=> Hexadecanoyl-[acp]. Hexadecanoyl-[acp] + NAD+ <=> trans-Hexadec-2-enoyl-[acp] + NADH + H+ (R04969, EC 1.3.1.9). Catalysed by enoyl-[acyl-carrier protein] reductase I: BC1002_5544; enoyl-[acyl-carrier protein] reductase / trans-2-enoyl-CoA reductase (NAD+): BC1002_1544. Alternatively: Hexadecanoyl-[acp] + NADP+ <=> trans-Hexadec-2-enoyl-[acp] + NADPH + H+ (R04970, EC 1.3.1.10). Catalysed by enoyl-[acyl-carrier protein] reductase I: BC1002_5544.

Fatty acid biosynthesis, initiation (module M00082, complete in this genome)
Step 1: Acetyl-CoA <=> Malonyl-CoA. ATP + Acetyl-CoA + HCO3- <=> ADP + Orthophosphate + Malonyl-CoA (R00742, EC 6.4.1.2). Catalysed by acetyl-CoA carboxylase, biotin carboxylase subunit: BC1002_2683; acetyl-CoA carboxylase carboxyl transferase subunit alpha: BC1002_1821; acetyl-CoA carboxylase carboxyl transferase subunit beta: BC1002_5214; acetyl-CoA carboxylase biotin carboxyl carrier protein: BC1002_2682.
Step 2: Malonyl-CoA => Malonyl-[acyl-carrier protein]. Malonyl-CoA + Acyl-carrier protein <=> CoA + Malonyl-[acyl-carrier protein] (R01626, EC 2.3.1.39). Catalysed by [acyl-carrier-protein] S-malonyltransferase: BC1002_2142.
Step 3: From the substrate of step 1: Acetyl-CoA => Acetyl-[acyl-carrier protein]. Reaction R01624. No gene is listed for this step.
Step 4: Acetyl-[acyl-carrier protein] + Malonyl-[acyl-carrier protein] => Acetoacetyl-[acp]. Reaction R04355 (BC1002_2265, BC1002_2269, BC1002_2139, BC1002_2266), as in step 1 of module M00083.
* Alternative to steps 3-4: Acetyl-CoA + Malonyl-[acyl-carrier protein] => Acetoacetyl-[acp]. Acetyl-CoA + Malonyl-[acyl-carrier protein] <=> Acetoacetyl-[acp] + CoA + CO2 (R10707, EC 2.3.1.180). Catalysed by 3-oxoacyl-[acyl-carrier-protein] synthase III: BC1002_2143, BC1002_3072.

Further reactions
* Hexadecanoic acid => Palmitoyl-CoA. ATP + Hexadecanoic acid + CoA <=> AMP + Palmitoyl-CoA + Diphosphate (R01280, EC 6.2.1.3). Catalysed by long-chain-fatty-acid---CoA ligase: BC1002_1213, BC1002_2741.
* Acyl-[acyl-carrier protein] + Malonyl-[acyl-carrier protein] => 3-Oxoacyl-[acyl-carrier protein]. Acyl-[acyl-carrier protein] + Malonyl-[acyl-carrier protein] <=> 3-Oxoacyl-[acyl-carrier protein] + CO2 + Acyl-carrier protein (R02768, EC 2.3.1.179, 2.3.1.41). Catalysed by 3-oxoacyl-[acyl-carrier-protein] synthase I: BC1002_2265, BC1002_2269; 3-oxoacyl-[acyl-carrier-protein] synthase II: BC1002_2139, BC1002_2266.
* 3-Oxoacyl-[acyl-carrier protein] <=> (3R)-3-Hydroxyacyl-[acyl-carrier protein]. (3R)-3-Hydroxyacyl-[acyl-carrier protein] + NADP+ <=> 3-Oxoacyl-[acyl-carrier protein] + NADPH + H+ (R02767, EC 1.1.1.100). Catalysed by 3-oxoacyl-[acyl-carrier protein] reductase: BC1002_0791, BC1002_0914, BC1002_1052, BC1002_1216, BC1002_1615, BC1002_2141, BC1002_2267, BC1002_5128, BC1002_5397, BC1002_5619, BC1002_6020, BC1002_6574.
* (3R)-3-Hydroxyacyl-[acyl-carrier protein] <=> trans-2,3-Dehydroacyl-[acyl-carrier protein]. (3R)-3-Hydroxyacyl-[acyl-carrier protein] <=> trans-2,3-Dehydroacyl-[acyl-carrier protein] + H2O (R10208, EC 4.2.1.59). Catalysed by 3-hydroxyacyl-[acyl-carrier-protein] dehydratase: BC1002_1762.
* trans-2,3-Dehydroacyl-[acyl-carrier protein] <=> Acyl-[acyl-carrier protein]. Acyl-[acyl-carrier protein] + NAD+ <=> trans-2,3-Dehydroacyl-[acyl-carrier protein] + NADH + H+ (R01403, EC 1.3.1.9). Catalysed by enoyl-[acyl-carrier protein] reductase I: BC1002_5544; enoyl-[acyl-carrier protein] reductase / trans-2-enoyl-CoA reductase (NAD+): BC1002_1544.
* trans-2,3-Dehydroacyl-[acyl-carrier protein] <=> Acyl-[acyl-carrier protein]. Acyl-[acyl-carrier protein] + NADP+ <=> trans-2,3-Dehydroacyl-[acyl-carrier protein] + NADPH + H+ (R01404, EC 1.3.1.10). Catalysed by enoyl-[acyl-carrier protein] reductase I: BC1002_5544.
* Hexadecanoyl-[acp] + Malonyl-[acyl-carrier protein] => 3-Oxostearoyl-[acp]. Hexadecanoyl-[acp] + Malonyl-[acyl-carrier protein] <=> 3-Oxostearoyl-[acp] + Acyl-carrier protein + CO2 (R07762, EC 2.3.1.179, 2.3.1.41). Catalysed by 3-oxoacyl-[acyl-carrier-protein] synthase I: BC1002_2265, BC1002_2269; 3-oxoacyl-[acyl-carrier-protein] synthase II: BC1002_2139, BC1002_2266.
* 3-Oxostearoyl-[acp] <=> (3R)-3-Hydroxyoctadecanoyl-[acyl-carrier protein]. 3-Oxostearoyl-[acp] + NADPH + H+ <=> (3R)-3-Hydroxyoctadecanoyl-[acyl-carrier protein] + NADP+ (R07763, EC 1.1.1.100). Catalysed by 3-oxoacyl-[acyl-carrier protein] reductase: BC1002_0791, BC1002_0914, BC1002_1052, BC1002_1216, BC1002_1615, BC1002_2141, BC1002_2267, BC1002_5128, BC1002_5397, BC1002_5619, BC1002_6020, BC1002_6574.
* (3R)-3-Hydroxyoctadecanoyl-[acyl-carrier protein] <=> (2E)-Octadecenoyl-[acp]. (3R)-3-Hydroxyoctadecanoyl-[acyl-carrier protein] <=> (2E)-Octadecenoyl-[acp] + H2O (R07764, EC 2.3.1.-, 4.2.1.-). Catalysed by 3-hydroxyacyl-[acyl-carrier-protein] dehydratase: BC1002_1762.
* (2E)-Octadecenoyl-[acp] <=> Octadecanoyl-[acyl-carrier protein]. (2E)-Octadecenoyl-[acp] + NADH + H+ <=> Octadecanoyl-[acyl-carrier protein] + NAD+ (R07765, EC 1.3.1.9). Catalysed by enoyl-[acyl-carrier protein] reductase I: BC1002_5544.
* Long-chain fatty acid => Long-chain acyl-CoA. ATP + Long-chain fatty acid + CoA <=> AMP + Diphosphate + Long-chain acyl-CoA (R00390, EC 6.2.1.3). Catalysed by long-chain-fatty-acid---CoA ligase: BC1002_1213, BC1002_2741.

Compounds on the reference map, across all species
Acetyl-CoA; Malonyl-CoA; Palmitoyl-CoA; Acyl-[acyl-carrier protein]; Acyl-carrier protein; Hexadecanoic acid; Malonate; Long-chain fatty acid; 3-Oxoacyl-[acyl-carrier protein]; trans-2,3-Dehydroacyl-[acyl-carrier protein]; (9Z)-Octadecenoic acid; Oleoyl-[acyl-carrier protein]; Malonyl-[acyl-carrier protein]; (3R)-3-Hydroxyacyl-[acyl-carrier protein]; Octadecanoic acid; Decanoic acid; Dodecanoic acid; Long-chain acyl-CoA; Acetyl-[acyl-carrier protein]; Octadecanoyl-[acyl-carrier protein]; cis-Dec-3-enoyl-[acp]; But-2-enoyl-[acyl-carrier protein]; (3R)-3-Hydroxybutanoyl-[acyl-carrier protein]; (3R)-3-Hydroxydecanoyl-[acyl-carrier protein]; (3R)-3-Hydroxyoctanoyl-[acyl-carrier protein]; (3R)-3-Hydroxypalmitoyl-[acyl-carrier protein]; (3R)-3-Hydroxytetradecanoyl-[acyl-carrier protein]; Dodecanoyl-[acyl-carrier protein]; Acetoacetyl-[acp]; Butyryl-[acp]; 3-Oxohexanoyl-[acp]; (3R)-3-Hydroxyhexanoyl-[acyl-carrier protein]; trans-Hex-2-enoyl-[acp]; Hexanoyl-[acp]; 3-Oxooctanoyl-[acp]; trans-Oct-2-enoyl-[acp]; Octanoyl-[acp]; 3-Oxodecanoyl-[acp]; trans-Dec-2-enoyl-[acp]; Decanoyl-[acp]; 3-Oxododecanoyl-[acp]; (3R)-3-Hydroxydodecanoyl-[acyl-carrier protein]; trans-Dodec-2-enoyl-[acp]; 3-Oxotetradecanoyl-[acp]; trans-Tetradec-2-enoyl-[acp]; Tetradecanoyl-[acp]; 3-Oxohexadecanoyl-[acp]; trans-Hexadec-2-enoyl-[acp]; Hexadecanoyl-[acp]; Octanoic acid; Tetradecanoic acid; (9Z)-Hexadecenoic acid; 3-Oxostearoyl-[acp]; (3R)-3-Hydroxyoctadecanoyl-[acyl-carrier protein]; (2E)-Octadecenoyl-[acp]; Hexadecenoyl-[acyl-carrier protein]; Long-chain acyl-[acyl-carrier protein]; n-7 Unsaturated acyl-[acyl-carrier protein]

Modules complete in this genome
* beta-Oxidation, acyl-CoA synthesis (M00086)
* Fatty acid biosynthesis, initiation (M00082)
* Fatty acid biosynthesis, elongation (M00083)

Related pathways
* Citrate cycle (TCA cycle); Fatty acid degradation; Mycolic acid biosynthesis; beta-Alanine metabolism; Glycerolipid metabolism; Glycerophospholipid metabolism; Pyruvate metabolism; Lipoic acid metabolism
